A KEGG organism pathway
Organism: Methylocaldum szegediense (Prokaryotes > Bacteria > other Gammaproteobacteria > Methylocaldum)
Genes are placed on KEGG's reference pathway by orthology. The organism may not use every step.

## Reaction sequence 1
1) D-Fructose 6-phosphate <=> D-Mannose 6-phosphate. D-Mannose 6-phosphate <=> D-Fructose 6-phosphate (R00772, EC 5.3.1.8). Catalysed by mannose-1-phosphate guanylyltransferase / mannose-6-phosphate isomerase: cpsB (MSZNOR_0728).
2) D-Mannose 6-phosphate <=> D-Mannose 1-phosphate (R01818, EC 5.4.2.8). Catalysed by phosphomannomutase: MSZNOR_4441; mannose-1-phosphate guanylyltransferase / phosphomannomutase: MSZNOR_0281.
3) D-Mannose 1-phosphate => GDP-mannose. GTP + D-Mannose 1-phosphate <=> Diphosphate + GDP-mannose (R00885, EC 2.7.7.13). Catalysed by mannose-1-phosphate guanylyltransferase / mannose-6-phosphate isomerase: cpsB; mannose-1-phosphate guanylyltransferase / phosphomannomutase: MSZNOR_0281.

## Reaction sequence 2
1) GDP-mannose => GDP-4-dehydro-6-deoxy-D-mannose. GDP-mannose <=> GDP-4-dehydro-6-deoxy-D-mannose + H2O (R00888, EC 4.2.1.47). Catalysed by GDPmannose 4,6-dehydratase: gmd (MSZNOR_1297), gmd (MSZNOR_3964).
2) GDP-4-dehydro-6-deoxy-D-mannose => GDP-6-deoxy-D-talose. GDP-6-deoxy-D-talose + NAD+ <=> GDP-4-dehydro-6-deoxy-D-mannose + NADH + H+ (R03396, EC 1.1.1.135). Catalysed by GDP-6-deoxy-D-talose 4-dehydrogenase: MSZNOR_3963. Alternatively: GDP-6-deoxy-D-talose + NADP+ <=> GDP-4-dehydro-6-deoxy-D-mannose + NADPH + H+ (R03398, EC 1.1.1.135). Catalysed by GDP-6-deoxy-D-talose 4-dehydrogenase: MSZNOR_3963.

## Further reactions
* GDP-4-dehydro-6-deoxy-D-mannose => GDP-L-fucose. GDP-L-fucose + NADP+ <=> GDP-4-dehydro-6-deoxy-D-mannose + NADPH + H+ (R05692, EC 1.1.1.271). Catalysed by GDP-L-fucose synthase: fcl (MSZNOR_1298).
* D-Fructose => D-Fructose 6-phosphate. ATP + D-Fructose <=> ADP + D-Fructose 6-phosphate (R00760, EC 2.7.1.4). Catalysed by fructokinase: MSZNOR_0275.
* D-Fructose 6-phosphate => D-Fructose 1,6-bisphosphate. ATP + D-Fructose 6-phosphate <=> ADP + D-Fructose 1,6-bisphosphate (R00756, EC 2.7.1.11). Catalysed by ATP-dependent phosphofructokinase / diphosphate-dependent phosphofructokinase: pfp (MSZNOR_2555).
* D-Fructose 1,6-bisphosphate => D-Fructose 6-phosphate. D-Fructose 1,6-bisphosphate + H2O <=> D-Fructose 6-phosphate + Orthophosphate (R00762, EC 3.1.3.11). Catalysed by fructose-1,6-bisphosphatase I: fbp (MSZNOR_2224).
* D-Fructose 6-phosphate <=> D-Fructose 1,6-bisphosphate. Diphosphate + D-Fructose 6-phosphate <=> Orthophosphate + D-Fructose 1,6-bisphosphate (R00764, EC 2.7.1.90). Catalysed by ATP-dependent phosphofructokinase / diphosphate-dependent phosphofructokinase: pfp.
* D-Fructose 1,6-bisphosphate <=> D-Glyceraldehyde 3-phosphate. D-Fructose 1,6-bisphosphate <=> Glycerone phosphate + D-Glyceraldehyde 3-phosphate (R01068, EC 4.1.2.13). Catalysed by fructose-bisphosphate aldolase, class I: MSZNOR_3238; fructose-bisphosphate aldolase, class II: fba (MSZNOR_0780), MSZNOR_0835.
* D-Glyceraldehyde 3-phosphate <=> Glycerone phosphate (R01015, EC 5.3.1.1). Catalysed by triosephosphate isomerase (TIM): tpiA (MSZNOR_1229).
* D-Fructose 1-phosphate <=> Glycerone phosphate + D-Glyceraldehyde (R02568, EC 4.1.2.13). Catalysed by fructose-bisphosphate aldolase, class I: MSZNOR_3238; fructose-bisphosphate aldolase, class II: fba, MSZNOR_0835.
* D-Allose 6-phosphate <=> D-Allulose 6-phosphate (R09030, EC 5.3.1.6). Catalysed by ribose 5-phosphate isomerase B: rpiB (MSZNOR_2474).

This pathway is Fructose and mannose metabolism - Methylocaldum szegediense.
KEGG pathway msze00051
Class: Metabolism > Carbohydrate metabolism

## Modules complete in this genome
* GDP-L-Fuc biosynthesis, GDP-Man => GDP-L-Fuc (M01016)
* GDP-Man biosynthesis, Fru-6P => GDP-Man (M01000)
* GDP-6-deoxy-Tal biosynthesis, GDP-Man => GDP-6-deoxy-Tal (M01019)
